A KEGG organism pathway
Organism: Nocardia asteroides (Prokaryotes > Bacteria > Actinomycetota > Nocardia)
Derived from the reference map by orthology, which does not show that the pathway is active here.

Reactions:
3-Hydroxy-3-(4-methylpent-3-en-1-yl)glutaryl-CoA => 7-Methyl-3-oxo-6-octenoyl-CoA. 3-Hydroxy-3-(4-methylpent-3-en-1-yl)glutaryl-CoA <=> 7-Methyl-3-oxo-6-octenoyl-CoA + Acetate (R08090, EC 4.1.3.4). Catalysed by hydroxymethylglutaryl-CoA lyase: yngG (NCTC11293_05960).
7-Methyl-3-oxo-6-octenoyl-CoA => 5-Methylhex-4-enoyl-CoA. 7-Methyl-3-oxo-6-octenoyl-CoA + CoA <=> 5-Methylhex-4-enoyl-CoA + Acetyl-CoA (R08091, EC 2.3.1.16). Catalysed by acetyl-CoA acyltransferase: fadA_1 (NCTC11293_00595), pcaF_2 (NCTC11293_01770), pcaF_3 (NCTC11293_03535), fadA_4 (NCTC11293_03554), fadI_3 (NCTC11293_04380).
(2E)-5-Methylhexa-2,4-dienoyl-CoA => 3-Hydroxy-5-methylhex-4-enoyl-CoA. (2E)-5-Methylhexa-2,4-dienoyl-CoA + H2O <=> 3-Hydroxy-5-methylhex-4-enoyl-CoA (R08093, EC 4.2.1.17). Catalysed by enoyl-CoA hydratase: echA8_4 (NCTC11293_01921), echA8_6 (NCTC11293_04091), NCTC11293_05574; 3-hydroxyacyl-CoA dehydrogenase / enoyl-CoA hydratase / 3-hydroxybutyryl-CoA epimerase: fadB_1 (NCTC11293_01030), fadJ (NCTC11293_04089).
3-Hydroxy-5-methylhex-4-enoyl-CoA => 5-Methyl-3-oxo-4-hexenoyl-CoA. 3-Hydroxy-5-methylhex-4-enoyl-CoA + NAD+ <=> 5-Methyl-3-oxo-4-hexenoyl-CoA + NADH + H+ (R08094, EC 1.1.1.35). Catalysed by 3-hydroxyacyl-CoA dehydrogenase: paaH_2 (NCTC11293_05196); 3-hydroxyacyl-CoA dehydrogenase / enoyl-CoA hydratase / 3-hydroxybutyryl-CoA epimerase: fadB_1, fadJ.
5-Methyl-3-oxo-4-hexenoyl-CoA => 3-Methylcrotonyl-CoA. 5-Methyl-3-oxo-4-hexenoyl-CoA + CoA <=> 3-Methylcrotonyl-CoA + Acetyl-CoA (R08095, EC 2.3.1.16). Catalysed by acetyl-CoA acyltransferase: fadA_1, pcaF_2, pcaF_3, fadA_4, fadI_3.
cis-2-Methyl-5-isopropylhexa-2,5-dienoyl-CoA => 3-Hydroxy-2,6-dimethyl-5-methylene-heptanoyl-CoA. cis-2-Methyl-5-isopropylhexa-2,5-dienoyl-CoA + H2O <=> 3-Hydroxy-2,6-dimethyl-5-methylene-heptanoyl-CoA (R06411, EC 4.2.1.17). Catalysed by enoyl-CoA hydratase: echA8_4, echA8_6, NCTC11293_05574; 3-hydroxyacyl-CoA dehydrogenase / enoyl-CoA hydratase / 3-hydroxybutyryl-CoA epimerase: fadB_1, fadJ.
trans-2-Methyl-5-isopropylhexa-2,5-dienoyl-CoA => 3-Hydroxy-2,6-dimethyl-5-methylene-heptanoyl-CoA. trans-2-Methyl-5-isopropylhexa-2,5-dienoyl-CoA + H2O <=> 3-Hydroxy-2,6-dimethyl-5-methylene-heptanoyl-CoA (R06412, EC 4.2.1.17). Catalysed by enoyl-CoA hydratase: echA8_4, echA8_6, NCTC11293_05574; 3-hydroxyacyl-CoA dehydrogenase / enoyl-CoA hydratase / 3-hydroxybutyryl-CoA epimerase: fadB_1, fadJ.
Links (R)-(+)-Citronellal and Citronellate. (R)-(+)-Citronellal + NAD+ + H2O <=> Citronellate + NADH + H+ (R08087, EC 1.2.1.-). Catalysed by citronellol/citronellal dehydrogenase: ycdF_1 (NCTC11293_03145).
Links (S)-(-)-Citronellal and Citronellate. (S)-(-)-Citronellal + NAD+ + H2O <=> Citronellate + NADH + H+ (R08096, EC 1.2.1.-). Catalysed by citronellol/citronellal dehydrogenase: ycdF_1.
Links beta-Citronellol and (R)-(+)-Citronellal. beta-Citronellol + NAD+ <=> (R)-(+)-Citronellal + NADH + H+ (R10125, EC 1.1.1.-). Catalysed by citronellol/citronellal dehydrogenase: ycdF_1.
Links (-)-Citronellol and (S)-(-)-Citronellal. (-)-Citronellol + NAD+ <=> (S)-(-)-Citronellal + NADH + H+ (R10126, EC 1.1.1.-). Catalysed by citronellol/citronellal dehydrogenase: ycdF_1.

The pathway described above: Pinene, camphor and geraniol degradation - Nocardia asteroides
KEGG pathway nad00907
Class: Metabolism > Metabolism of terpenoids and polyketides
